L-fucose metabolism in Actinobacillus lignieresii

Class: Carbohydrate metabolism. Proteins placed by automatic annotation (unreviewed entries).

Member: L-fucose mutarotase (EC 5.1.3.29); D-ribose pyranase (EC 5.4.99.62). Genes: fucU (NCTC4191_01870, A0A380U2G9)
  alpha-L-fucose = beta-L-fucose [RHEA:25580]
  beta-D-ribopyranose = beta-D-ribofuranose [RHEA:25432]
